D7h11orf16
Organism: Mus musculus (translated from human by orthology)
Evidence: text mining, prediction, high-throughput screens or automatic expansion of pathway diagrams; not curated as such by hand
Identifier: Q9JJR6
Protein name: Uncharacterized protein C11orf16 homolog

Text-mined or predicted regulation:
- Transcription factors without a cited paper, each regulates transcription of D7h11orf16: Ctcf, Stat1 [PAZAR, DoRothEA confidence D]